FAD biosynthesis in Pseudorhodoferax soli

Class: Cofactor biosynthesis. Proteins placed by automatic annotation (unreviewed entries).

Sub-pathway: FAD from FMN
Step 1 of 1: FAD synthase (EC 2.7.7.2); riboflavin kinase (EC 2.7.1.26). Genes: DES41_101568 (A0A368YCP6)
  FMN + ATP + H(+) = FAD + diphosphate [RHEA:17237]
  riboflavin + ATP = FMN + ADP + H(+) [RHEA:14357]
